Organism: Actinidia chinensis
Source: MapMan bin assignment (PLAZA 5.0)

Genes assigned to this bin (11):
Actinidia15610, Actinidia18657, Actinidia21760, Actinidia39114, Actinidia21759, Actinidia20571, Actinidia27179, Actinidia27181, Actinidia31539, Actinidia32146, Actinidia26057

MapMan bin: Cell cycle organisation > cytokinesis > endoplasmic reticulum (ER) reorganisation > ER tubulae formation factor (RHD3/RL)
Identifier: 13.4.5.2
Parent bin: Cell cycle organisation > cytokinesis > endoplasmic reticulum (ER) reorganisation
